Organism: Homo sapiens

Components:
1. UGT1A9 (UDP-glucuronosyltransferase 1A9, UniProt O60656)
2. ESYT1 (Extended synaptotagmin-1, UniProt Q9BSJ8)
3. UGT1A7 (UDP-glucuronosyltransferase 1A7, UniProt Q9HAW7)
4. UGT1A10 (UDP-glucuronosyltransferase 1A10, UniProt Q9HAW8)
5. UGT1A8 (UDP-glucuronosyltransferase 1A8, UniProt Q9HAW9)

hu.MAP: huMAP3_07795.1
Evidence: machine learning method evidence used in automatic assertion (ECO:0008004)

Complex: Predicted complex ESYT1-UGT1A10-UGT1A7-UGT1A8 and others
Complex Portal accession: CPX-19627